L-alanine degradation via transaminase pathway in Balaenoptera acutorostrata

Class: Amino-acid degradation. Proteins placed by automatic annotation (unreviewed entries).

Sub-pathway: pyruvate from L-alanine
Step 1 of 1: alanine transaminase (EC 2.6.1.2). Genes: GPT2 (A0A383YXU9)
  L-alanine + 2-oxoglutarate = pyruvate + L-glutamate [RHEA:19453]
